Bacterial secretion system - Melissococcus plutonius ATCC 35311
KEGG pathway mps03070
Organism: Melissococcus plutonius ATCC 35311 (Prokaryotes > Bacteria > Bacilli > Melissococcus)
Genes are placed on KEGG's reference pathway by orthology. The organism may not use every step.
Class: Environmental Information Processing > Membrane transport

Genes:
  MPTP_1765: preprotein translocase subunit SecE (TC 3.A.5.1.1) [K03073]
  MPTP_1576: preprotein translocase subunit SecG (TC 3.A.5.1.1) [K03075]
  MPTP_0149: preprotein translocase secY subunit (TC 3.A.5.1.1) [K03076]
  MPTP_0691: preprotein translocase subunit YajC (TC 3.A.5.1.1) [K03210]
  MPTP_1845: inner membrane protein translocase component YidC, short form OxaI-like [K03217]
  MPTP_1224: inner membrane protein translocase component YidC, OxaA protein [K03217]
  MPTP_0917: protein export cytoplasm protein SecA ATPase RNA helicase (TC 3.A.5.1.1) [K03070; EC 7.4.2.8]
  MPTP_0304: signal recognition particle receptor protein FtsY (alpha subunit) (TC 3.A.5.1.1) [K03110]
